D-glucarate degradation in Spelaeicoccus albus

Class: Carbohydrate acid metabolism. Proteins placed by automatic annotation (unreviewed entries).

Sub-pathway: 2,5-dioxopentanoate from D-glucarate
Step 2 of 2: 5-dehydro-4-deoxyglucarate dehydratase (EC 4.2.1.41). Genes: BJY26_000987 (A0A7Z0ACH1)
  5-dehydro-4-deoxy-D-glucarate + H(+) = 2,5-dioxopentanoate + CO2 + H2O [RHEA:24608]
